# Lipid metabolism > galactolipid and sulfolipid biosynthesis > UDP-sulfoquinovose synthase

Organism: Quercus lobata
Source: MapMan bin assignment (PLAZA 5.0)

Genes assigned to this bin (1):
- SQD1 (sulfoquinovosyldiacylglycerol 1)

Identifier: 5.3.6
Parent bin: Lipid metabolism > galactolipid and sulfolipid biosynthesis
